Organism: Solanum lycopersicum
Source: MapMan bin assignment (PLAZA 5.0)

Genes assigned to this bin (1):
- Solyc00g500195.1

MapMan bin: Photosynthesis > photophosphorylation > chlororespiration > NADH dehydrogenase-like (NDH) complex > membrane subcomplex M > component NdhF
Identifier: 1.1.8.1.1.6
Parent bin: Photosynthesis > photophosphorylation > chlororespiration > NADH dehydrogenase-like (NDH) complex > membrane subcomplex M
